Pathway: Glycerophospholipid metabolism - Acidithiobacillus sulfuriphilus
KEGG pathway asuu00564
Organism: Acidithiobacillus sulfuriphilus (Prokaryotes > Bacteria > other Pseudomonadota > Acidithiobacillus)
Projected from a reference pathway through KEGG orthologs, so not all of it need apply to this organism.
Only part of this genome's gene assignments is listed here.
Class: Metabolism > Lipid metabolism

Phosphatidylcholine (PC) biosynthesis, PE => PC (module M00091, complete in this genome):
Step 1: Phosphatidylethanolamine => Phosphatidyl-N-methylethanolamine. S-Adenosyl-L-methionine + Phosphatidylethanolamine <=> S-Adenosyl-L-homocysteine + Phosphatidyl-N-methylethanolamine (R02056, EC 2.1.1.17). Catalysed by phosphatidylethanolamine/phosphatidyl-N-methylethanolamine N-methyltransferase: EC580_010830.
Step 2: Phosphatidyl-N-methylethanolamine => Phosphatidyl-N-dimethylethanolamine. S-Adenosyl-L-methionine + Phosphatidyl-N-methylethanolamine <=> S-Adenosyl-L-homocysteine + Phosphatidyl-N-dimethylethanolamine (R03424, EC 2.1.1.71). Catalysed by phosphatidylethanolamine/phosphatidyl-N-methylethanolamine N-methyltransferase: EC580_010830.
Step 3: Phosphatidyl-N-dimethylethanolamine => Phosphatidylcholine. S-Adenosyl-L-methionine + Phosphatidyl-N-dimethylethanolamine <=> S-Adenosyl-L-homocysteine + Phosphatidylcholine (R01320, EC 2.1.1.71). Catalysed by phosphatidylethanolamine/phosphatidyl-N-methylethanolamine N-methyltransferase: EC580_010830.

Further reactions:
- CDP-diacylglycerol => Phosphatidylglycerophosphate. CDP-diacylglycerol + sn-Glycerol 3-phosphate <=> CMP + Phosphatidylglycerophosphate (R01801, EC 2.7.8.5). Catalysed by CDP-diacylglycerol---glycerol-3-phosphate 3-phosphatidyltransferase: pgsA (EC580_005450).

Modules complete in this genome:
- Phosphatidylcholine (PC) biosynthesis, PE => PC (M00091)
